Organism: Xenorhabdus ishibashii. Proteins placed by automatic annotation (unreviewed entries).

Sub-pathway: D-ribose 5-phosphate from beta-D-ribopyranose
Step 2 of 2: ribokinase (EC 2.7.1.15). Genes: rbsK (Xish_01671, A0A2D0KG91)
  D-ribose + ATP = D-ribose 5-phosphate + ADP + H(+) [RHEA:13697]

Pathway: D-ribose degradation (carbohydrate metabolism) in Xenorhabdus ishibashii.
